Tyrosine, Tryptophan, and Phenylalanine Metabolism in Streptomyces flavidovirens DSM 40150
Subsystem of EMBL GEMs Streptomyces flavidovirens DSM 40150, a genome-scale metabolic model of Streptomyces flavidovirens DSM 40150. It holds 19 reactions and 30 genes.
The model file names no subsystems; reactions are grouped by the subsystem or pathway that their identifiers have in BiGG, VMH, KEGG or MetaCyc, so a group may be only a fragment of its pathway.

- D-Erythrose 4-phosphate + H2O + Phosphoenolpyruvate → 2-Dehydro-3-deoxy-D-arabino-heptonate 7-phosphate + Phosphate in the cytosol. 3-deoxy-D-arabino-heptulosonate 7-phosphate synthetase (EC 2.5.1.54), encoded by WP_078606831.1.
- 2-Dehydro-3-deoxy-D-arabino-heptonate 7-phosphate → 3-Dehydroquinate + Phosphate in the cytosol. 3-dehydroquinate synthase (EC 4.2.3.4), encoded by WP_028814081.1.
- 3-Dehydroquinate → 3-Dehydroshikimate + H2O in the cytosol. 3-dehydroquinate dehydratase, irreversible (EC 4.2.1.10), encoded by WP_028812133.1 or WP_028814080.1.
- 3-Dehydroshikimate + H+ + NADPH ⇌ NADP+ + Shikimate in the cytosol. Shikimate dehydrogenase (EC 1.1.1.282), encoded by WP_078606710.1.
- ATP + Shikimate → ADP + H+ + Shikimate 5-phosphate in the cytosol. Shikimate kinase (EC 2.7.1.71), encoded by WP_051338550.1.
- Phosphoenolpyruvate + Shikimate 5-phosphate ⇌ 5-O-(1-Carboxyvinyl)-3-phosphoshikimate + Phosphate in the cytosol. 3-phosphoshikimate 1-carboxyvinyltransferase (EC 2.5.1.19), encoded by WP_028811749.1 or WP_028814514.1 or WP_037647262.1 or WP_051338510.1.
- 5-O-(1-Carboxyvinyl)-3-phosphoshikimate → Chorismate + Phosphate in the cytosol. Chorismate synthase (EC 4.2.3.5), encoded by WP_028814083.1.
- Chorismate + L-Glutamine → Anthranilate + L-Glutamate + H+ + Pyruvate in the cytosol. Anthranilate synthase (EC 4.1.3.27), encoded by WP_028811500.1 or WP_037650532.1 or WP_051338089.1 or (WP_028811425.1 and WP_051338089.1) or (WP_051338089.1 and WP_078606800.1).
- Anthranilate + 5-Phospho-alpha-D-ribose 1-diphosphate → Diphosphate + N-(5-Phospho-D-ribosyl)anthranilate in the cytosol. Anthranilate phosphoribosyltransferase (EC 2.4.2.18), encoded by WP_028811401.1 or WP_037647670.1 or WP_051338089.1.
- N-(5-Phospho-D-ribosyl)anthranilate → 1-(2-Carboxyphenylamino)-1-deoxy-D-ribulose 5-phosphate in the cytosol. Phosphoribosylanthranilate isomerase (irreversible) (EC 5.3.1.24), encoded by WP_037647928.1.
- 1-(2-Carboxyphenylamino)-1-deoxy-D-ribulose 5-phosphate + H+ → C'-(3-Indolyl)-glycerol 3-phosphate + CO2 + H2O in the cytosol. Indole-3-glycerol-phosphate synthase (EC 4.1.1.48), encoded by WP_028811504.1 or WP_051338145.1.
- C'-(3-Indolyl)-glycerol 3-phosphate + L-Serine → Glyceraldehyde 3-phosphate + H2O + L-Tryptophan in the cytosol. Tryptophan synthase (indoleglycerol phosphate) (EC 4.2.1.20), encoded by WP_028810800.1 and WP_028811507.1.
- C'-(3-Indolyl)-glycerol 3-phosphate → Glyceraldehyde 3-phosphate + Indole in the cytosol. Tryptophan synthase (indoleglycerol phosphate) (EC 4.2.1.20), encoded by WP_028810800.1 and WP_028811507.1.
- Indole + L-Serine → H2O + L-Tryptophan in the cytosol. Tryptophan synthase (indole) (EC 4.2.1.20), encoded by WP_028810800.1 and WP_028811507.1.
- 2-Oxoglutarate + L-Phenylalanine ⇌ L-Glutamate + Phenylpyruvate in the cytosol. Phenylalanine transaminase (EC 2.6.1.9), encoded by WP_028810805.1 or WP_028813705.1 or WP_028814018.1 or WP_078606930.1.
- 2-Oxoglutarate + L-Tyrosine ⇌ 3-(4-Hydroxyphenyl)pyruvate + L-Glutamate in the cytosol. Tyrosine transaminase (EC 2.6.1.1, 2.6.1.5, 2.6.1.57), encoded by WP_028814018.1 or WP_078606930.1.
- Chorismate → Prephenate in the cytosol. Chorismate mutase (EC 5.4.99.5), encoded by WP_028813969.1 or WP_028815615.1.
- NAD+ + Prephenate → 3-(4-Hydroxyphenyl)pyruvate + CO2 + NADH in the cytosol. Prephenate dehydrogenase (EC 1.3.1.12), encoded by WP_028813969.1 or WP_051338510.1.
- H+ + Prephenate → CO2 + H2O + Phenylpyruvate in the cytosol. Prephenate dehydratase (EC 4.2.1.91), encoded by WP_028814705.1.